# Virion - Hepatitis viruses - Oreochromis aureus (blue tilapia)
KEGG pathway oau03272
Organism: Oreochromis aureus (blue tilapia) (Eukaryotes > Animals > Fishes > other Teleostei)
Genes are placed on KEGG's reference pathway by orthology. The organism may not use every step.
Class: Genetic Information Processing > Information processing in viruses

[Genes]
* 116311823: dipeptidyl peptidase 4-like isoform X2 [K01278; EC 3.4.14.5]
* 116323044: dipeptidyl peptidase 4 [K01278; EC 3.4.14.5]
* 116309666: melanoma receptor tyrosine-protein kinase-like [K04361; EC 2.7.10.1]
* egfra (116316230): epidermal growth factor receptor [K04361; EC 2.7.10.1]
* 116331432: epidermal growth factor receptor-like isoform X1 [K04361; EC 2.7.10.1]
* 120434466: epidermal growth factor receptor-like [K04361; EC 2.7.10.1]
* cldn8.1 (116310829): claudin-8 [K06087]
* cldn8.2 (116310831): claudin-8 [K06087]
* 116310832: claudin-17-like [K06087]
* cldn5a (116311000): claudin 5a [K06087]
* 116311947: claudin-14 [K06087]
* 116313000: claudin-18 isoform X1 [K06087]
* 116315488: claudin-22-like [K06087]
* cldn12 (116315683): claudin-12 [K06087]
* cldn7a (116316487): claudin-7-A [K06087]
* 116317087: claudin-9-like [K06087]
* 116317152: claudin-4 [K06087]
* 116317273: claudin-4-like [K06087]
* 116317280: claudin-4-like [K06087]
* 116317281: claudin-like protein ZF-A89 [K06087]
* cldn29 (116317283): claudin-4 [K06087]
* cldn3d (116317284): claudin 3d [K06087]
* 116317286: claudin-4-like [K06087]
* 116317287: claudin-like protein ZF-A89 [K06087]
* 116317288: claudin-34-like [K06087]
* 116317291: claudin-3-like [K06087]
* 116317295: claudin-4-like [K06087]
* cldnk (116317689): claudin k [K06087]
* 116317900: LOW QUALITY PROTEIN: claudin-4 [K06087]
* cldn11a (116318173): claudin-11a [K06087]
* 116319314: claudin-10-like isoform X1 [K06087]
* cldnf (116320349): claudin f [K06087]
* 116320365: claudin-4-like [K06087]
* 116320371: claudin-4-like [K06087]
* 116320373: claudin-4-like [K06087]
* 116320374: claudin-4-like [K06087]
* cldne (116320376): claudin e [K06087]
* 116320378: claudin-4-like [K06087]
* 116320382: claudin-3-like [K06087]
* 116320392: claudin-4-like [K06087]
* 116320993: claudin-10-like [K06087]
* cldn10e (116320998): claudin-10 [K06087]
* cldn10d (116320999): claudin-10 [K06087]
* cldn10l2 (116322889): claudin-10 [K06087]
* 116322963: claudin-10-like [K06087]
* 116324500: claudin-19-like [K06087]
* cldn23.1 (116324505): claudin 23a [K06087]
* 116324510: claudin-7-like [K06087]
* 116325793: claudin-4-like [K06087]
* 116325794: claudin-4-like isoform X1 [K06087]
* cldn15a (116327688): claudin-15a [K06087]
* cldn15la (116327956): claudin 15-like a [K06087]
* cldn18 (116328051): claudin-18 isoform X1 [K06087]
* cldn1 (116328065): claudin-1 [K06087]
* cldn2 (116328490): claudin-2 [K06087]
* cldni (116328907): claudin i [K06087]
* 116329144: claudin-7-A-like [K06087]
* cldn5b (116329316): claudin-5b [K06087]
* cldn11b (116329356): claudin-11b [K06087]
* 116329759: claudin-1 [K06087]
* 116330279: claudin-15-like [K06087]
* 116330553: claudin-20-like [K06087]
* 116330597: claudin-20 [K06087]
* 116331103: putative claudin-24 [K06087]
* cldn34a (116331156): claudin-34 [K06087]
* 116331968: claudin-4-like [K06087]
* cldn19 (116332068): claudin-19 isoform X1 [K06087]
* cldn26 (116332378): putative claudin-24 [K06087]
* 116333023: claudin-4-like [K06087]
* 116333845: putative claudin-24 [K06087]
* 116333973: claudin-4-like [K06087]
* 116333982: claudin-4-like [K06087]
* 116334683: claudin-4-like [K06087]
* cldn23l (116334838): claudin-23 [K06087]
* 120442133: claudin-4-like [K06087]
* 120442140: claudin-4-like [K06087]
* 120442172: claudin-4-like [K06087]
* 120442196: claudin-4-like [K06087]
* 120442216: claudin-4-like [K06087]
* 120442220: claudin-4-like [K06087]
* 120442322: claudin-4-like [K06087]
* 120442374: claudin-4-like [K06087]
* oclna (116313155): occludin [K06088]
* oclnb (116314191): occludin [K06088]
* ocln1 (116314443): occludin [K06088]
* si:ch73-61d6.3 (116335046): occludin [K06088]
* hspg2 (116322036): basement membrane-specific heparan sulfate proteoglycan core protein isoform X1 [K06255]
* zgc:65811 (116312541): CD9 antigen isoform X1 [K06460]
* 116312818: CD9 antigen-like isoform X1 [K06460]
* cd9a (116313498): CD9 molecule a isoform X1 [K06460]
* cd63 (116321975): CD63 antigen [K06497]
* 116327499: CD63 antigen-like [K06497]
* 116319089: CD81 antigen [K06508]
* 116326713: CD81 antigen-like [K06508]
* lamp1a (116312220): lysosome-associated membrane glycoprotein 1a [K06528]
* lamp1b (116316051): lysosome-associated membrane glycoprotein 1b [K06528]
* lamp2 (116317602): lysosome-associated membrane glycoprotein 2 [K06528]
* 116321314: tumor-associated calcium signal transducer 2-like [K06737]
* 116321339: tumor-associated calcium signal transducer 2-like isoform X1 [K06737]
* tsg101a (116333280): tumor susceptibility 101a [K12183]
* 116312866: charged multivesicular body protein 4b-like [K12194]
* chmp4ba (116317120): charged multivesicular body protein 4b [K12194]
* 116318995: charged multivesicular body protein 4b [K12194]
* vps4a (116312855): vacuolar protein-sorting-associated protein 4 [K12196]
* vps4b (116316969): vacuolar protein-sorting-associated protein 4 [K12196]
* 116331135: vacuolar protein-sorting-associated protein 4 [K12196]
* chmp1a (116312857): charged multivesicular body protein 1a [K12197]
* 116329440: charged multivesicular body protein 1b-1-like [K12197]
* 116330259: charged multivesicular body protein 1b [K12197]
* pdcd6ip (116312031): programmed cell death 6-interacting protein isoform X1 [K12200]
* ldlrb (116321393): low-density lipoprotein receptor [K12473]
* ldlra (116326860): low-density lipoprotein receptor [K12473]
* scarb1 (116329319): scavenger receptor class B member 1 isoform X1 [K13885]
* 116312772: sodium/bile acid cotransporter-like [K14341]
* slc10a1 (116312774): sodium/bile acid cotransporter [K14341]
* 116322375: sodium/bile acid cotransporter-like [K14341]
* chmp7 (116313545): charged multivesicular body protein 7 [K15053]
* ist1 (116324268): vacuolar protein sorting-associated protein IST1 [K19476]
* tgoln2 (116323949): trans-Golgi network integral membrane protein [K27870]
